Fatty acid biosynthesis in Streptomyces piniterrae

Class: Lipid metabolism. Proteins placed by automatic annotation (unreviewed entries).

Member: beta-ketoacyl-[acyl-carrier-protein] synthase III (EC 2.3.1.180). Genes: fabH (FCH28_27800, A0A4U0MVT7), fabH (FCH28_10020, A0A4U0NMY4)
  malonyl-[ACP] + acetyl-CoA + H(+) = 3-oxobutanoyl-[ACP] + CO2 + CoA [RHEA:12080]
Member: 3-oxoacyl-[acyl-carrier-protein] reductase (EC 1.1.1.100). Genes: fabG (FCH28_22230, A0A4U0NB83), fabG (FCH28_14115, A0A4U0NJ45)
  a (3R)-hydroxyacyl-[ACP] + NADP(+) = a 3-oxoacyl-[ACP] + NADPH + H(+) [RHEA:17397]
Member: beta-ketoacyl-[acyl-carrier-protein] synthase I (EC 2.3.1.41); beta-ketoacyl-[acyl-carrier-protein] synthase II (EC 2.3.1.179). Genes: FCH28_10030 (A0A4U0NP65)
  a fatty acyl-[ACP] + malonyl-[ACP] + H(+) = a 3-oxoacyl-[ACP] + holo-[ACP] + CO2 [RHEA:22836]
  (9Z)-hexadecenoyl-[ACP] + malonyl-[ACP] + H(+) = 3-oxo-(11Z)-octadecenoyl-[ACP] + holo-[ACP] + CO2 [RHEA:55040]
Other members. Genes: acpP (FCH28_10025, A0A4U0NMJ4)
